A KEGG organism pathway
Organism: Cryptomeria japonica (Japanese cedar) (Eukaryotes > Plants > other Seed plants > Cypress family)
The steps and any description are KEGG's general ones. This genome's genes are matched to them by orthology.

[Reactions]
  Daidzein => Daidzin. Daidzein + UDP-glucose <=> Daidzin + UDP (R07720, EC 2.4.1.170). Catalysed by isoflavone 7-O-glucosyltransferase: 131070118.
  (-)-Maackiain => Trifolirhizin. (-)-Maackiain + UDP-glucose <=> Trifolirhizin + UDP (R07753, EC 2.4.1.170). Catalysed by isoflavone 7-O-glucosyltransferase: 131070118.
  Formononetin => Ononin. Formononetin + UDP-glucose <=> Ononin + UDP (R07729, EC 2.4.1.170). Catalysed by isoflavone 7-O-glucosyltransferase: 131070118.
  Medicarpin => (-)-Medicocarpin. Medicarpin + UDP-glucose <=> (-)-Medicocarpin + UDP (R07740, EC 2.4.1.170). Catalysed by isoflavone 7-O-glucosyltransferase: 131070118.
  Glycitein => Glycitin. Glycitein + UDP-glucose <=> Glycitin + UDP (R07718, EC 2.4.1.170). Catalysed by isoflavone 7-O-glucosyltransferase: 131070118.
  Biochanin A => Biochanin A-beta-D-glucoside. Biochanin A + UDP-glucose <=> Biochanin A-beta-D-glucoside + UDP (R06795, EC 2.4.1.170). Catalysed by isoflavone 7-O-glucosyltransferase: 131070118.
  Genistein => Genistin. UDP-glucose + Genistein <=> UDP + Genistin (R02932, EC 2.4.1.170). Catalysed by isoflavone 7-O-glucosyltransferase: 131070118.

Name of this pathway: Isoflavonoid biosynthesis - Cryptomeria japonica (Japanese cedar)
KEGG pathway cjf00943
Class: Metabolism > Biosynthesis of other secondary metabolites
